Organism: Capnocytophaga canimorsus Cc5. Proteins placed by automatic annotation (unreviewed entries).

Sub-pathway: protein N(6)-(lipoyl)lysine from octanoyl-[acyl-carrier-protein]
Step 1 of 2: lipoyl(octanoyl) transferase (EC 2.3.1.181). Genes: lipB (Ccan_18540, F9YSX5)
  octanoyl-[ACP] + L-lysyl-[protein] = N(6)-octanoyl-L-lysyl-[protein] + holo-[ACP] + H(+) [RHEA:17665]
Step 2 of 2: lipoyl synthase (EC 2.8.1.8). Genes: lipA (Ccan_13840, F9YQG1)
  [[Fe-S] cluster scaffold protein carrying a second [4Fe-4S](2+) cluster] + N(6)-octanoyl-L-lysyl-[protein] + 2 oxidized [2Fe-2S]-[ferredoxin] + 2 S-adenosyl-L-methionine + 4 H(+) = [[Fe-S] cluster scaffold protein] + N(6)-[(R)-dihydrolipoyl]-L-lysyl-[protein] + 4 Fe(3+) + 2 hydrogen sulfide + 2 5'-deoxyadenosine + 2 L-methionine + 2 reduced [2Fe-2S]-[ferredoxin] [RHEA:16585]

Pathway: protein lipoylation via endogenous pathway (protein modification) in Capnocytophaga canimorsus Cc5.
